UMP biosynthesis via salvage pathway in Neisseria canis

Class: Pyrimidine metabolism. Proteins placed by automatic annotation (unreviewed entries).

Sub-pathway: UMP from uracil
Step 1 of 1: uracil phosphoribosyltransferase (EC 2.4.2.9). Genes: upp (NCTC10296_02425, A0A448DBC6)
  UMP + diphosphate = 5-phospho-alpha-D-ribose 1-diphosphate + uracil [RHEA:13017]
